DUMP biosynthesis in Plasmodium gallinaceum

Class: Pyrimidine metabolism. Proteins placed by automatic annotation (unreviewed entries).

Sub-pathway: dUMP from dCTP (dUTP route)
Step 2 of 2: dUTP diphosphatase (EC 3.6.1.23). Genes: dUTPase (PGAL8A_00353800, A0A1J1GYF4)
  dUTP + H2O = dUMP + diphosphate + H(+) [RHEA:10248]
